Organism: Smithornis capensis. Proteins placed by automatic annotation (unreviewed entries).

Member: 3-hydroxyisobutyryl-CoA hydrolase (EC 3.1.2.4). Genes: Hibch (SMICAP_R04475, A0A7K8Q5Y2)
  3-hydroxy-2-methylpropanoyl-CoA + H2O = 3-hydroxy-2-methylpropanoate + CoA + H(+) [RHEA:20888]

Pathway: L-valine degradation (amino-acid degradation) in Smithornis capensis.
